Heme O biosynthesis in Candidatus Magnetobacterium bavaricum

Class: Porphyrin-containing compound metabolism. Proteins placed by automatic annotation (unreviewed entries).

Sub-pathway: heme O from protoheme
Step 1 of 1: heme o synthase (EC 2.5.1.141). Genes: ctaB (MBAV_001448, A0A0F3GWS4)
  heme b + (2E,6E)-farnesyl diphosphate + H2O = Fe(II)-heme o + diphosphate [RHEA:28070]
